ABC transporters - Borrelia turdi
KEGG pathway btud02010
Organism: Borrelia turdi (Prokaryotes > Bacteria > Spirochaetota > Borreliella)
Projected from a reference pathway through KEGG orthologs, so not all of it need apply to this organism.
Only part of this genome's gene assignments is listed here.
Class: Environmental Information Processing > Membrane transport

Interactions and regulation (reference wiring, genes placed by orthology)
  Orthophosphate is linked to the complex of pstB + pstA + pstC (relation type not given).
  Spermidine/Putrescine is linked to QIA31_03745 [potB] (relation type not given).
  Lipopolysaccharide is linked to the complex of lptB + QIA31_04595 [lptG] (relation type not given).
  Oligopeptide is linked to the complex of QIA31_02155 [oppB] + QIA31_02140 [oppA] (relation type not given).
  Adenosine/Inosine/Uridine is linked to the complex of bmpB group (bmpB, bmpA, bmpC, bmpD) + QIA31_03925 [nupA] (relation type not given).

Genes
  pstB (QIA31_01605): phosphate transport system ATP-binding protein [K02036; EC 7.3.2.1]
  pstC (QIA31_01595): phosphate transport system permease protein [K02037]
  pstA (QIA31_01600): phosphate transport system permease protein [K02038]
  lptB (QIA31_02860): lipopolysaccharide export system ATP-binding protein [K06861; EC 7.5.2.5]
  bmpB (QIA31_02395): basic membrane protein A and related proteins [K07335]
  bmpA (QIA31_02400): basic membrane protein A and related proteins [K07335]
  bmpC (QIA31_02405): basic membrane protein A and related proteins [K07335]
  bmpD (QIA31_02410): basic membrane protein A and related proteins [K07335]
  QIA31_03745: ABC transporter permease [K11071]
  QIA31_04595: LptF/LptG family permease [K11720]
  QIA31_02140: peptide ABC transporter substrate-binding protein [K15580]
  QIA31_02155: ABC transporter permease [K15581]
  QIA31_03925: ABC transporter ATP-binding protein [K23537]
